DTTP biosynthesis in Actinobacillus delphinicola

Class: Pyrimidine metabolism. Proteins placed by automatic annotation (unreviewed entries).

Member: thymidylate synthase (EC 2.1.1.45). Genes: thyA (NCTC12871_00390, A0A448TSS1)
  dUMP + (6R)-5,10-methylene-5,6,7,8-tetrahydrofolate = 7,8-dihydrofolate + dTMP [RHEA:12104]
